Beta-ketoadipate pathway in Chimaeribacter arupi

Class: Aromatic compound metabolism. Proteins placed by automatic annotation (unreviewed entries).

Sub-pathway: 5-oxo-4,5-dihydro-2-furylacetate from catechol
Step 1 of 3: catechol 1,2-dioxygenase (EC 1.13.11.1). Genes: catA (CYR34_11305, A0A2N5EMH9)
  catechol + O2 = cis,cis-muconate + 2 H(+) [RHEA:23852]
Step 3 of 3: muconolactone Delta-isomerase (EC 5.3.3.4). Genes: catC (CYR34_11300, A0A2N5EMH5)
  (S)-muconolactone = (4,5-dihydro-5-oxofuran-2-yl)-acetate [RHEA:12348]
